# Quorum sensing - Corynebacterium auriscanis
KEGG pathway caus02024
Organism: Corynebacterium auriscanis (Prokaryotes > Bacteria > Actinomycetota > Corynebacterium)
Genes are placed on KEGG's reference pathway by orthology. The organism may not use every step.
Only part of this genome's gene assignments is listed here.
Class: Cellular Processes > Cellular community - prokaryotes

Genes:
- aroG (CAURIC_04055): 3-deoxy-7-phosphoheptulonate synthase [K01626; EC 2.5.1.54]
- trpE2 (CAURIC_04365): anthranilate synthase component I [K01657; EC 4.1.3.27]
- CAURIC_03510: Long-chain-fatty-acid--CoA ligase FadD15 [K01897; EC 6.2.1.3]
- CAURIC_05750: Bacterial extracellular solute-binding protein, family 5 [K02035]
- CAURIC_09985: preprotein translocase subunit SecE [K03073]
- CAURIC_09645: preprotein translocase subunit SecY [K03076]
- ffh (CAURIC_06530): signal recognition particle subunit SRP54 [K03106; EC 3.6.5.4]
- ftsY (CAURIC_06540): fused signal recognition particle receptor [K03110]
- misCB (CAURIC_00845): YidC/Oxa1 family membrane protein insertase [K03217]
- yidC (CAURIC_11420): YidC/Oxa1 family membrane protein insertase [K03217]
- kdpE (CAURIC_06715): two-component system, OmpR family, KDP operon response regulator KdpE [K07667]
- gsiA1 (CAURIC_02285): Glutathione import ATP-binding protein GsiA [K10823, K15583]
- crp (CAURIC_10575): CRP/FNR family transcriptional regulator, cyclic AMP receptor protein [K10914]
- ribD (CAURIC_05525): diaminohydroxyphosphoribosylaminopyrimidine deaminase / 5-amino-6-(5-phosphoribosylamino)uracil reductase [K11752; EC 3.5.4.26, 1.1.1.193]
- oppA (CAURIC_02300): Oligopeptide-binding protein OppA precursor [K15580]
- dppB1 (CAURIC_02295): Dipeptide transport system permease protein DppB [K15581]
- oppC1 (CAURIC_02290): Oligopeptide transport system permease protein OppC [K15582]
